PHAs Metabolism in Herbaspirillum hiltneri N3
Subsystem of EMBL GEMs Herbaspirillum hiltneri N3, a genome-scale metabolic model of Herbaspirillum hiltneri N3. It holds 24 reactions and 2 genes.
The model file names no subsystems; reactions are grouped by the subsystem or pathway that their identifiers have in BiGG, VMH, KEGG or MetaCyc, so a group may be only a fragment of its pathway.

reaction | equation | compartment | EC | gene rule | PMID
3 Hydroxyacyl ACPCoA Transacylase | (R)-3-Hydroxydecanoyl-[acyl-carrier protein] + CoA ⇌ Acyl carrier protein + (R)-Hydroxydecanoyl-CoA | cytosol | - | - | -
3 Hydroxyacyl ACPCoA Transacylase | (R)-3-Hydroxydodecanoyl-[acyl-carrier protein] + CoA ⇌ Acyl carrier protein + (R)-3-Hydroxydodecanoyl-CoA | cytosol | - | - | -
3 Hydroxyacyl ACPCoA Transacylase | (R)-3-Hydroxytetradecanoyl-[acyl-carrier protein] + CoA ⇌ Acyl carrier protein + (R)-3-hydroxytetradecanoyl-coa | cytosol | - | - | -
3 Hydroxyacyl ACPCoA Transacylase | (R)-3-Hydroxyhexanoyl-[acyl-carrier protein] + CoA ⇌ Acyl carrier protein + (R)-Hydroxyhexanoyl-CoA | cytosol | - | - | -
3 Hydroxyacyl ACPCoA Transacylase | (R)-3-Hydroxyoctanoyl-[acyl-carrier protein] + CoA ⇌ Acyl carrier protein + (R)-Hydroxyoctanoyl-CoA | cytosol | - | - | -
PHAPC80 | (R)-Hydroxyoctanoyl-CoA + Medium-chain length Polyhydroxyalkanoate growing. → CoA + C8:0-Medium-chain length Polyhydroxyalkanoate. | cytosol | - | WP_053197324.1 | -
DPHAPC80 | CoA + C8:0-Medium-chain length Polyhydroxyalkanoate. → (R)-Hydroxyoctanoyl-CoA + Medium-chain length Polyhydroxyalkanoate growing. | cytosol | - | - | -
3R  3 Hydroxyacyl CoANADP oxidoreductase | 3-Oxooctanoyl-CoA + H+ + NADPH ⇌ NADP+ + (R)-Hydroxyoctanoyl-CoA | cytosol | 1.1.1.36 | WP_053196863.1 | -
PHAPC100 | (R)-Hydroxydecanoyl-CoA + Medium-chain length Polyhydroxyalkanoate growing. → CoA + C10:0-Medium-chain length Polyhydroxyalkanoate. | cytosol | - | WP_053197324.1 | -
DPHAPC100 | CoA + C10:0-Medium-chain length Polyhydroxyalkanoate. → (R)-Hydroxydecanoyl-CoA + Medium-chain length Polyhydroxyalkanoate growing. | cytosol | - | - | -
3R  3 Hydroxyacyl CoANADP oxidoreductase | 3-Oxodecanoyl-CoA + H+ + NADPH ⇌ NADP+ + (R)-Hydroxydecanoyl-CoA | cytosol | 1.1.1.36 | WP_053196863.1 | -
PHAPC120 | (R)-3-Hydroxydodecanoyl-CoA + Medium-chain length Polyhydroxyalkanoate growing. → CoA + C12:0-Medium-chain length Polyhydroxyalkanoate. | cytosol | - | WP_053197324.1 | -
DPHAPC120 | CoA + C12:0-Medium-chain length Polyhydroxyalkanoate. → (R)-3-Hydroxydodecanoyl-CoA + Medium-chain length Polyhydroxyalkanoate growing. | cytosol | - | - | -
R  Hydroxyacyl CoANADP oxidoreductase | 3-Oxododecanoyl-CoA + H+ + NADPH ⇌ NADP+ + (R)-3-Hydroxydodecanoyl-CoA | cytosol | - | WP_053196863.1 | -
PHAPC121 | (R)-Hydroxydodecanoyl-5-en-CoA + Medium-chain length Polyhydroxyalkanoate growing. → CoA + C12:1-Medium-chain length Polyhydroxyalkanoate. | cytosol | - | WP_053197324.1 | -
DPHAPC121 | CoA + C12:1-Medium-chain length Polyhydroxyalkanoate. → (R)-Hydroxydodecanoyl-5-en-CoA + Medium-chain length Polyhydroxyalkanoate growing. | cytosol | - | - | -
PHAPC140 | (R)-3-hydroxytetradecanoyl-coa + Medium-chain length Polyhydroxyalkanoate growing. → CoA + C14:0-Medium-chain length Polyhydroxyalkanoate. | cytosol | - | WP_053197324.1 | -
DPHAPC140 | CoA + C14:0-Medium-chain length Polyhydroxyalkanoate. → (R)-3-hydroxytetradecanoyl-coa + Medium-chain length Polyhydroxyalkanoate growing. | cytosol | - | - | -
3R  3 Hydroxyacyl CoANADP oxidoreductase | 3-Oxotetradecanoyl-CoA + H+ + NADPH ⇌ NADP+ + (R)-3-hydroxytetradecanoyl-coa | cytosol | 1.1.1.36 | WP_053196863.1 | -
PHAPC141 | (R)-3-hydroxy-cis-myristol-7-eoyl-CoA + Medium-chain length Polyhydroxyalkanoate growing. → CoA + C14:1-Medium-chain length Polyhydroxyalkanoate. | cytosol | - | WP_053197324.1 | -
DPHAPC141 | CoA + C14:1-Medium-chain length Polyhydroxyalkanoate. → (R)-3-hydroxy-cis-myristol-7-eoyl-CoA + Medium-chain length Polyhydroxyalkanoate growing. | cytosol | - | - | -
PHAPC60 | (R)-Hydroxyhexanoyl-CoA + Medium-chain length Polyhydroxyalkanoate growing. → CoA + C6:0-Medium-chain length Polyhydroxyalkanoate | cytosol | - | WP_053197324.1 | -
DPHAPC60 | CoA + C6:0-Medium-chain length Polyhydroxyalkanoate → (R)-Hydroxyhexanoyl-CoA + Medium-chain length Polyhydroxyalkanoate growing. | cytosol | - | - | -
3R  3 Hydroxyacyl CoANADP oxidoreductase | 3-Oxohexanoyl-CoA + H+ + NADPH ⇌ NADP+ + (R)-Hydroxyhexanoyl-CoA | cytosol | 1.1.1.36 | WP_053196863.1 | -